Organism: Petunia axillaris
Source: MapMan bin assignment (PLAZA 5.0)

Genes assigned to this bin (2):
- Peaxi162Scf00936g00218
- Peaxi162Scf01364g00015

MapMan bin: RNA processing > pre-mRNA splicing > U2-type-intron-specific major spliceosome > U1 small nuclear ribonucleoprotein particle (snRNP) > protein factor (U1C)
Identifier: 16.2.1.1.3
Parent bin: RNA processing > pre-mRNA splicing > U2-type-intron-specific major spliceosome > U1 small nuclear ribonucleoprotein particle (snRNP)
